Pathway: Polyketide sugar unit biosynthesis - Streptomyces violaceus
KEGG pathway sjn00523
Organism: Streptomyces violaceus (Prokaryotes > Bacteria > Actinomycetota > Streptomyces)
The steps and any description are KEGG's general ones. This genome's genes are matched to them by orthology.
Class: Metabolism > Metabolism of terpenoids and polyketides

dTDP-L-Rha biosynthesis, Glc-1P => dTDP-L-Rha (module M00793, complete in this genome):
1. D-Glucose 1-phosphate => dTDP-glucose. dTTP + D-Glucose 1-phosphate <=> Diphosphate + dTDP-glucose (R02328, EC 2.7.7.24). Catalysed by glucose-1-phosphate thymidylyltransferase: rfbA (RI060_18415), RI060_02405.
2. dTDP-glucose => dTDP-4-oxo-6-deoxy-D-glucose. dTDP-glucose <=> dTDP-4-oxo-6-deoxy-D-glucose + H2O (R06513, EC 4.2.1.46). Catalysed by dTDP-glucose 4,6-dehydratase: rfbB (RI060_18250), RI060_41440, rfbB (RI060_02400).
3. dTDP-4-oxo-6-deoxy-D-glucose <=> dTDP-4-dehydro-beta-L-rhamnose (R06514, EC 5.1.3.13). Catalysed by dTDP-4-dehydrorhamnose 3,5-epimerase: rfbC (RI060_36305), rfbC (RI060_02385).
4. dTDP-4-dehydro-beta-L-rhamnose => dTDP-L-rhamnose. dTDP-L-rhamnose + NADP+ <=> dTDP-4-dehydro-beta-L-rhamnose + NADPH + H+ (R02777, EC 1.1.1.133). Catalysed by dTDP-4-dehydrorhamnose reductase: rfbD (RI060_02395).

dTDP-L-oleandrose biosynthesis (module M00799, partly present):
1. dTDP-4-oxo-6-deoxy-D-glucose => dTDP-3,4-dioxo-2,6-dideoxy-D-glucose. dTDP-4-oxo-6-deoxy-D-glucose <=> dTDP-3,4-dioxo-2,6-dideoxy-D-glucose + H2O (R05518, EC 4.2.1.159). Catalysed by dTDP-4-dehydro-6-deoxy-alpha-D-glucopyranose 2,3-dehydratase: RI060_18315, RI060_04580.
2. dTDP-3,4-dioxo-2,6-dideoxy-D-glucose => dTDP-4-oxo-2,6-dideoxy-D-allose. dTDP-3,4-dioxo-2,6-dideoxy-D-glucose + NADPH + H+ <=> dTDP-4-oxo-2,6-dideoxy-D-allose + NADP+ (R11051, EC 1.1.1.-). Catalysed by NDP-hexose C3-ketoreductase / dTDP-4-oxo-2-deoxy-alpha-D-pentos-2-ene 2,3-reductase: RI060_04585.
3. dTDP-4-oxo-2,6-dideoxy-D-allose <=> dTDP-4-oxo-2,6-dideoxy-L-mannose (R06433, EC 5.1.3.-). Catalysed by 5-epimerase: RI060_18305, rfbC (RI060_04590).
4. dTDP-4-oxo-2,6-dideoxy-L-mannose => dTDP-3-O-methyl-4-oxo-2,6-dideoxy-L-mannose. S-Adenosyl-L-methionine + dTDP-4-oxo-2,6-dideoxy-L-mannose <=> S-Adenosyl-L-homocysteine + dTDP-3-O-methyl-4-oxo-2,6-dideoxy-L-mannose (R11041, EC 2.1.1.-). Catalysed by 3-O-methyltransferase: RI060_04575.
5. dTDP-3-O-methyl-4-oxo-2,6-dideoxy-L-mannose => dTDP-L-oleandrose. Reaction R11042. No gene is listed for this step.

dTDP-D-forosamine biosynthesis (module M00802, partly present):
1. dTDP-4-oxo-6-deoxy-D-glucose => dTDP-3,4-dioxo-2,6-dideoxy-D-glucose. Reaction R05518 (RI060_18315, RI060_04580), as in step 1 of module M00799.
2. dTDP-3,4-dioxo-2,6-dideoxy-D-glucose => dTDP-4-oxo-2,6-dideoxy-D-glucose. dTDP-3,4-dioxo-2,6-dideoxy-D-glucose + NADPH + H+ <=> dTDP-4-oxo-2,6-dideoxy-D-glucose + NADP+ (R05526, EC 1.1.1.384). Catalysed by dTDP-3,4-didehydro-2,6-dideoxy-alpha-D-glucose 3-reductase: RI060_18370.
3. dTDP-4-oxo-2,6-dideoxy-D-glucose => dTDP-4-oxo-2,3,6-trideoxy-D-glucose. dTDP-4-oxo-2,6-dideoxy-D-glucose + Reduced ferredoxin + H+ <=> dTDP-4-oxo-2,3,6-trideoxy-D-glucose + H2O + Oxidized ferredoxin (R08930, EC 4.2.1.164). Catalysed by dTDP-4-dehydro-2,6-dideoxy-D-glucose 3-dehydratase: rfbH (RI060_18355).
4. dTDP-4-oxo-2,3,6-trideoxy-D-glucose => dTDP-4-amino-2,3,4,6-tetradeoxy-D-glucose. Reaction R08931. No gene is listed for this step.
5. dTDP-4-amino-2,3,4,6-tetradeoxy-D-glucose => dTDP-D-forosamine. Reaction R08932. No gene is listed for this step.

dTDP-L-megosamine biosynthesis (module M00800, partly present):
1. dTDP-4-oxo-6-deoxy-D-glucose => dTDP-3,4-dioxo-2,6-dideoxy-D-glucose. Reaction R05518 (RI060_18315, RI060_04580), as in step 1 of module M00799.
2. dTDP-3,4-dioxo-2,6-dideoxy-D-glucose => dTDP-3-amino-2,3,6-trideoxy-4-keto-D-glucose. dTDP-3,4-dioxo-2,6-dideoxy-D-glucose + L-Glutamate <=> dTDP-3-amino-2,3,6-trideoxy-4-keto-D-glucose + 2-Oxoglutarate (R06631, EC 2.6.1.-). Catalysed by dTDP-3-amino-2,3,6-trideoxy-4-keto-D-glucose/dTDP-3-amino-3,4,6-trideoxy-alpha-D-glucose/dTDP-2,6-dideoxy-D-kanosamine transaminase: RI060_18320.
3. dTDP-3-amino-2,3,6-trideoxy-4-keto-D-glucose => dTDP-3-N,N-dimethylamino-2,3,6-trideoxy-4-keto-D-glucose. Reaction R11045. No gene is listed for this step.
4. dTDP-3-N,N-dimethylamino-2,3,6-trideoxy-4-keto-D-glucose <=> dTDP-3-N,N-dimethylamino-4-oxo-2,3,6-trideoxy-L-allose (R11046, EC 5.1.3.-). Catalysed by 5-epimerase: RI060_18305, rfbC.
5. dTDP-3-N,N-dimethylamino-4-oxo-2,3,6-trideoxy-L-allose => dTDP-L-megosamine. Reaction R11047. No gene is listed for this step.

dTDP-D-desosamine biosynthesis (module M00797, partly present):
1. dTDP-4-oxo-6-deoxy-D-glucose => dTDP-4-amino-4,6-dideoxy-D-glucose. Reaction R02773. No gene is listed for this step.
2. dTDP-4-amino-4,6-dideoxy-D-glucose => dTDP-3-oxo-4,6-dideoxy-D-glucose. Reaction R08583. No gene is listed for this step.
3. dTDP-3-oxo-4,6-dideoxy-D-glucose => dTDP-3-amino-3,4,6-trideoxy-D-glucose. dTDP-3-oxo-4,6-dideoxy-D-glucose + L-Glutamate <=> dTDP-3-amino-3,4,6-trideoxy-D-glucose + 2-Oxoglutarate (R06426, EC 2.6.1.106). Catalysed by dTDP-3-amino-2,3,6-trideoxy-4-keto-D-glucose/dTDP-3-amino-3,4,6-trideoxy-alpha-D-glucose/dTDP-2,6-dideoxy-D-kanosamine transaminase: RI060_18320.
4. dTDP-3-amino-3,4,6-trideoxy-D-glucose => dTDP-D-desosamine. dTDP-3-amino-3,4,6-trideoxy-D-glucose + 2 S-Adenosyl-L-methionine <=> dTDP-D-desosamine + 2 S-Adenosyl-L-homocysteine (R06427, EC 2.1.1.234). Catalysed by dTDP-3-amino-3,4,6-trideoxy-alpha-D-glucopyranose N,N-dimethyltransferase: RI060_18380.

Further reactions:
dTDP-3-methyl-4-oxo-2,6-dideoxy-D-glucose <=> dTDP-3-methyl-4-oxo-2,6-dideoxy-L-allose (R08934, EC 5.1.3.-). Catalysed by 5-epimerase: RI060_18305, rfbC.
dTDP-3-oxo-2,6-dideoxy-D-glucose <=> dTDP-2,6-dideoxy-D-kanosamine (R08928). Catalysed by dTDP-3-amino-2,3,6-trideoxy-4-keto-D-glucose/dTDP-3-amino-3,4,6-trideoxy-alpha-D-glucose/dTDP-2,6-dideoxy-D-kanosamine transaminase: RI060_18320.
dTDP-4-oxo-2-deoxy-alpha-D-pentos-2-ene => dTDP-4-oxo-2-deoxy-beta-L-xylose. dTDP-4-oxo-2-deoxy-alpha-D-pentos-2-ene + NADPH + H+ <=> dTDP-4-oxo-2-deoxy-beta-L-xylose + NADP+ (R11474, EC 1.1.1.-). Catalysed by NDP-hexose C3-ketoreductase / dTDP-4-oxo-2-deoxy-alpha-D-pentos-2-ene 2,3-reductase: RI060_04585.
dTDP-4-amino-2,4-dideoxy-beta-L-xylose => dTDP-4-methylamino-2,4-dideoxy-beta-L-xylose. S-Adenosyl-L-methionine + dTDP-4-amino-2,4-dideoxy-beta-L-xylose <=> S-Adenosyl-L-homocysteine + dTDP-4-methylamino-2,4-dideoxy-beta-L-xylose (R11476, EC 2.1.1.-). Catalysed by dTDP-4-amino-2,4-dideoxy-beta-L-xylose N-methyltransferase: RI060_18325.
dTDP-6-deoxy-beta-L-talose <=> dTDP-L-rhamnose (R10279, EC 5.1.3.25). Catalysed by dTDP-L-rhamnose 4-epimerase: RI060_37350.

Modules complete in this genome:
dTDP-L-Rha biosynthesis, Glc-1P => dTDP-L-Rha (M00793)
